Organism: Pseudomonas palleroniana. Proteins placed by automatic annotation (unreviewed entries).

Member: phosphatidylglycerol--prolipoprotein diacylglyceryl transferase (EC 2.5.1.145). Genes: lgt (C9383_22020, A0A1H5L832)
  L-cysteinyl-[prolipoprotein] + a 1,2-diacyl-sn-glycero-3-phospho-(1'-sn-glycerol) = an S-1,2-diacyl-sn-glyceryl-L-cysteinyl-[prolipoprotein] + sn-glycerol 1-phosphate + H(+) [RHEA:56712]

Pathway: lipoprotein biosynthesis (diacylglyceryl transfer) (protein modification) in Pseudomonas palleroniana.
